# Cytosolic DNA-sensing pathway - Molothrus aeneus (bronzed cowbird)
KEGG pathway maen04623
Organism: Molothrus aeneus (bronzed cowbird) (Eukaryotes > Animals > Birds > Passeriformes)
Genes are placed on KEGG's reference pathway by orthology. The organism may not use every step.
Only part of this genome's gene assignments is listed here.
Class: Organismal Systems > Immune system

Specific families of pattern recognition receptors are responsible for detecting foreign DNA from invading microbes or host cells and generating innate immune responses. DAI is the first identified sensor of cytosolic DNA which activates the IRF and NF-{kappa}B transcription factors, leading to production of type I interferon and other cytokines. The second type of cytoplasmic DNA sensor is AIM2. Upon sensing DNA, AIM2 triggers the assembly of the inflammasome, culminating in interleukin maturation. In addition to these receptors, there is a mechanism to sense foreign DNA, with the host RNA polymerase III converting the DNA into RNA for recognition by the RNA sensor RIG-I. These pathways provide various means to alert the cell.

Interactions and regulation (reference wiring, genes placed by orthology)
* DNASE2B indirectly inhibits DNA.
* DNA indirectly activates RIGI.
* RIGI activates MAVS.
* MAVS indirectly activates NFKB1/RELA.
* SAMHD1 indirectly inhibits DNA.
* ADAR indirectly inhibits DNA.
* IKBKG/CHUK/IKBKB phosphorylates NFKBIA.
* NFKBIA dissociates from NFKB1/RELA.
* NFKB1/RELA induces expression of 136565024 [CCL4] and 136565025 [CCL5].
* 136558785 [CASP8] activates CASP3/CASP7.

Genes
* DNASE2B (136559859): deoxyribonuclease II [K01158; EC 3.1.22.1]
* CASP3 (136555557): caspase 3 [K02187; EC 3.4.22.56]
* NFKB1 (136555478): nuclear factor NF-kappa-B p105 subunit [K02580]
* POLR2L (136557869): DNA-directed RNA polymerases I, II, and III subunit RPABC5 [K03007]
* POLR2K (136555095): DNA-directed RNA polymerases I, II, and III subunit RPABC4 [K03009]
* POLR2E (136567032): DNA-directed RNA polymerases I, II, and III subunit RPABC1 [K03013]
* POLR2F (136557309): DNA-directed RNA polymerases I, II, and III subunit RPABC2 [K03014]
* POLR2H (136560699): DNA-directed RNA polymerases I, II, and III subunit RPABC3 [K03016]
* POLR3K (136563629): DNA-directed RNA polymerase III subunit RPC11 [K03019]
* 136562553: DNA-directed RNA polymerases I and III subunit RPAC2 [K03020]
* POLR3B (136556479): DNA-directed RNA polymerase III subunit RPC2 [K03021; EC 2.7.7.6]
* POLR3H (136556670): DNA-directed RNA polymerase III subunit RPC8 [K03022]
* POLR3F (136555194): DNA-directed RNA polymerase III subunit RPC6 [K03025]
* POLR1C (136555292): DNA-directed RNA polymerases I and III subunit RPAC1 [K03027]
* CASP7 (136559482): caspase 7 [K04397; EC 3.4.22.60]
* 136558785: caspase-8-like isoform X1 [K04398; EC 3.4.22.61]
* CHUK (136559336): inhibitor of nuclear factor kappa-B kinase subunit alpha [K04467; EC 2.7.11.10]
* IL1B (136567730): interleukin 1 beta [K04519]
* NFKBIA (136557825): NF-kappa-B inhibitor alpha [K04734]
* RELA (136570181): transcription factor p65 [K04735]
* TBK1 (136556946): TANK-binding kinase 1 [K05410; EC 2.7.11.10]
* IL18 (136565776): interleukin 18 [K05482]
* IKBKB (136567611): inhibitor of nuclear factor kappa-B kinase subunit beta [K07209; EC 2.7.11.10]
* IKBKG (136570004): inhibitor of nuclear factor kappa-B kinase subunit gamma [K07210]
* MLKL (136561395): mixed lineage kinase domain-like [K08849; EC 2.7.11.1]
* 136565025: C-C motif chemokine 5 [K12499]
* RIGI (136568841): ATP-dependent RNA helicase DDX58 [K12646; EC 5.6.2.6]
* MAVS (136555777): mitochondrial antiviral-signaling protein [K12648]
* 136565024: C-C motif chemokine 4 [K12964]
* ADAR (136568180): double-stranded RNA-specific adenosine deaminase [K12968; EC 3.5.4.37]
* POLR3E (136563319): DNA-directed RNA polymerase III subunit RPC5 [K14721]
* SAMHD1 (136563790): deoxynucleoside triphosphate triphosphohydrolase SAMHD1 [K22544; EC 3.1.5.-]
